Gluconeogenesis in Marichromatium purpuratum 984

Class: Carbohydrate biosynthesis. Proteins placed by automatic annotation (unreviewed entries).

Member: pyruvate, water dikinase (EC 2.7.9.2). Genes: MARPU_06535 (W0E374)
  pyruvate + ATP + H2O = phosphoenolpyruvate + AMP + phosphate + 2 H(+) [RHEA:11364]
Member: glucose-6-phosphate isomerase (EC 5.3.1.9). Genes: pgi (MARPU_15070, W0E7H2)
  alpha-D-glucose 6-phosphate = beta-D-fructose 6-phosphate [RHEA:11816]
Member: triose-phosphate isomerase (EC 5.3.1.1). Genes: tpiA (MARPU_04350, W0DXN7)
  D-glyceraldehyde 3-phosphate = dihydroxyacetone phosphate [RHEA:18585]
Member: phosphoenolpyruvate carboxykinase (ATP) (EC 4.1.1.49). Genes: pckA (MARPU_14650, W0E5X3)
  oxaloacetate + ATP = phosphoenolpyruvate + ADP + CO2 [RHEA:18617]
